Pathway: Glycosaminoglycan biosynthesis - heparan sulfate / heparin - Apis laboriosa (Himalayan honeybee)
KEGG pathway alab00534
Organism: Apis laboriosa (Himalayan honeybee) (Eukaryotes > Animals > Insects > Hymenoptera)
Projected from a reference pathway through KEGG orthologs, so not all of it need apply to this organism.
Class: Metabolism > Glycan biosynthesis and metabolism

Glycosaminoglycan biosynthesis, linkage tetrasaccharide (module M00057, complete in this genome):
(1) [Protein]-L-serine => (Xyl)1 (Ser)1. UDP-D-xylose + [Protein]-L-serine <=> UDP + G00154 (R05925, EC 2.4.2.26). Catalysed by protein xylosyltransferase: oxt (122715594).
(2) (Xyl)1 (Ser)1 => (Gal)1 (Xyl)1 (Ser)1. UDP-D-galactose + G00154 <=> UDP + G00155 (R05926, EC 2.4.1.133). Catalysed by xylosylprotein 4-beta-galactosyltransferase: beta4GalT7 (122716037).
(3) (Gal)1 (Xyl)1 (Ser)1 => (Gal)2 (Xyl)1 (Ser)1. UDP-D-galactose + G00155 <=> UDP + G00156 (R05927, EC 2.4.1.134). Catalysed by galactosylxylosylprotein 3-beta-galactosyltransferase: beta3GalTII (122711455).
(4) (Gal)2 (Xyl)1 (Ser)1 => (Gal)2 (GlcA)1 (Xyl)1 (Ser)1. UDP-D-glucuronate + G00156 <=> UDP + G00157 (R05928, EC 2.4.1.135). Catalysed by galactosylgalactosylxylosylprotein 3-beta-glucuronosyltransferase 3: GlcAT-I (122711206).

Glycosaminoglycan biosynthesis, heparan sulfate backbone (module M00059, complete in this genome):
(1) (Gal)2 (GlcA)1 (Xyl)1 (Ser)1 => (Gal)2 (GlcA)1 (GlcNAc)1 (Xyl)1 (Ser)1. UDP-N-acetyl-D-glucosamine + G00157 <=> UDP + G00162 (R05930, EC 2.4.1.223). Catalysed by alpha-1,4-N-acetylglucosaminyltransferase EXTL3: botv (122711813).
(2) (Gal)2 (GlcA)1 (GlcNAc)1 (Xyl)1 (Ser)1 => (Gal)2 (GlcA)2 (GlcNAc)1 (Xyl)1 (Ser)1. UDP-D-glucuronate + G00162 <=> UDP + G00163 (R05935, EC 2.4.1.225). Catalysed by glucuronyl/N-acetylglucosaminyl transferase EXT1: ttv (122711993); glucuronyl/N-acetylglucosaminyl transferase EXT2: sotv (122714818).
(3) (Gal)2 (GlcA)2 (GlcNAc)1 (Xyl)1 (Ser)1 => (Gal)2 (GlcA)2 (GlcNAc)2 (Xyl)1 (Ser)1. UDP-N-acetyl-D-glucosamine + G00163 <=> UDP + G00164 (R05936, EC 2.4.1.224). Catalysed by alpha-1,4-N-acetylglucosaminyltransferase EXTL3: botv.

Further reactions:
- G00164 + UDP-D-glucuronate <=> G00165 + UDP (R10138, EC 2.4.1.225). Catalysed by glucuronyl/N-acetylglucosaminyl transferase EXT1: ttv; glucuronyl/N-acetylglucosaminyl transferase EXT2: sotv.
- G00165 + UDP-N-acetyl-D-glucosamine <=> G13062 + UDP (R10139, EC 2.4.1.224). Catalysed by glucuronyl/N-acetylglucosaminyl transferase EXT1: ttv; glucuronyl/N-acetylglucosaminyl transferase EXT2: sotv.

Other genes on the map:
- sfl (122717746): bifunctional heparan sulfate N-deacetylase/N-sulfotransferase isoform X1 [K02577; EC 3.5.1.-, 2.8.2.8]
- Hsepi (122719649): D-glucuronyl C5-epimerase B [K01793; EC 5.1.3.17]
- 122714523: heparin sulfate O-sulfotransferase-like [K02513; EC 2.8.2.-]
- Hs6st (122716274): heparan-sulfate 6-O-sulfotransferase 1-B [K02514; EC 2.8.2.-]
- Hs3st-B (122716146): heparan sulfate glucosamine 3-O-sulfotransferase 6 [K07809; EC 2.8.2.30]
- Hs3st-A (122720848): heparan sulfate glucosamine 3-O-sulfotransferase 1 [K08104; EC 2.8.2.23]

Modules complete in this genome:
- Glycosaminoglycan biosynthesis, linkage tetrasaccharide (M00057)
- Glycosaminoglycan biosynthesis, heparan sulfate backbone (M00059)
